Protein lipoylation via endogenous pathway in Luteimonas gilva

Class: Protein modification. Proteins placed by automatic annotation (unreviewed entries).

Sub-pathway: protein N(6)-(lipoyl)lysine from octanoyl-[acyl-carrier-protein]
Step 1 of 2: lipoyl(octanoyl) transferase (EC 2.3.1.181). Genes: lipB (FCE95_10350, A0A4U5JLI6)
  octanoyl-[ACP] + L-lysyl-[protein] = N(6)-octanoyl-L-lysyl-[protein] + holo-[ACP] + H(+) [RHEA:17665]
Step 2 of 2: lipoyl synthase (EC 2.8.1.8). Genes: lipA (FCE95_10355, A0A4U5JPM2)
  [[Fe-S] cluster scaffold protein carrying a second [4Fe-4S](2+) cluster] + N(6)-octanoyl-L-lysyl-[protein] + 2 oxidized [2Fe-2S]-[ferredoxin] + 2 S-adenosyl-L-methionine + 4 H(+) = [[Fe-S] cluster scaffold protein] + N(6)-[(R)-dihydrolipoyl]-L-lysyl-[protein] + 4 Fe(3+) + 2 hydrogen sulfide + 2 5'-deoxyadenosine + 2 L-methionine + 2 reduced [2Fe-2S]-[ferredoxin] [RHEA:16585]
